MapMan bin: Vesicle trafficking > post-Golgi trafficking > clathrin coated vesicle (CCV) machinery > AP-3 cargo adaptor complex > large subunit beta (AP3B)
Species: Panicum hallii
Database: MapMan bin assignment (PLAZA 5.0)
Identifier: 22.3.1.4.2
Parent bin: Vesicle trafficking > post-Golgi trafficking > clathrin coated vesicle (CCV) machinery > AP-3 cargo adaptor complex

Genes assigned to this bin (1):
- Pahal.5G002100
